One subsystem of EMBL GEMs Siccibacter turicensis LMG 23730, a genome-scale metabolic model of Siccibacter turicensis LMG 23730: 8 reactions and 14 genes.
The model file names no subsystems; reactions are grouped by the subsystem or pathway that their identifiers have in BiGG, VMH, KEGG or MetaCyc, so a group may be only a fragment of its pathway.

1. Alanine racemase, EC 5.1.1.1
   L-Alanine <-> D-Alanine  (cytosol)
   Genes: WP_024548670.1 or WP_024562585.1

2. D-Amino acid dehydrogenase, EC 1.4.99.1
   D-Alanine + FAD + H2O -> FADH2 + Ammonium + Pyruvate  (cytosol)
   Genes: WP_029593023.1

3. L-alanine transaminase, EC 2.6.1.2
   2-Oxoglutarate + L-Alanine <-> L-Glutamate + Pyruvate  (cytosol)
   Genes: alaA [WP_024549275_1] or WP_024549542.1 or WP_024562561.1

4. Aspartate transaminase, EC 2.6.1.1
   2-Oxoglutarate + L-Aspartate <-> L-Glutamate + Oxaloacetate  (cytosol)
   Genes: ACVBTP_RS16545 [WP_024548706_1] or WP_024549542.1 or WP_024550330.1 or WP_024562465.1

5. L-asparaginase, EC 3.5.1.38
   L-Asparagine + H2O -> L-Aspartate + Ammonium  (cytosol)
   Genes: WP_024550278.1 or WP_024562445.1

6. Asparagine synthase (glutamine-hydrolysing), EC 6.3.5.4
   L-Aspartate + ATP + L-Glutamine + H2O -> AMP + L-Asparagine + L-Glutamate + H+ + Diphosphate  (cytosol)
   Genes: WP_024547843.1

7. Asparagine synthetase, EC 6.3.1.1
   L-Aspartate + ATP + Ammonium -> AMP + L-Asparagine + H+ + Diphosphate  (cytosol)
   Genes: WP_024549233.1

8. L-aspartase, EC 4.3.1.1
   L-Aspartate -> Fumarate + Ammonium  (cytosol)
   Genes: WP_024547686.1

Genes: WP_024548670.1, WP_024562585.1, alaA, WP_024549542.1, WP_024562561.1, WP_024550278.1, WP_024562445.1, WP_024547843.1, WP_024549233.1, WP_024547686.1, ACVBTP_RS16545, WP_024550330.1, WP_024562465.1, WP_029593023.1

Subsystem: Alanine and Aspartate Metabolism